Carbon fixation in photosynthetic organisms - Xanthomonas phaseoli
KEGG pathway xph00710
Organism: Xanthomonas phaseoli (Prokaryotes > Bacteria > other Gammaproteobacteria > Xanthomonas)
The steps and any description are KEGG's general ones. This genome's genes are matched to them by orthology.
Class: Metabolism > Energy metabolism

CAM (Crassulacean acid metabolism), dark (module M00168, complete in this genome):
1. Phosphoenolpyruvate + CO2 => Oxaloacetate. Orthophosphate + Oxaloacetate <=> H2O + Phosphoenolpyruvate + CO2 (R00345, EC 4.1.1.31). Catalysed by phosphoenolpyruvate carboxylase: ppc (XppCFBP6546_07410).
2. Oxaloacetate => (S)-Malate. (S)-Malate + NAD+ <=> Oxaloacetate + NADH + H+ (R00342, EC 1.1.1.37). Catalysed by malate dehydrogenase: XppCFBP6546P_06460 (XppCFBP6546_06460).

Reductive pentose phosphate cycle (Calvin cycle) (module M00165, partly present):
1. CO2 + D-Ribulose 1,5-bisphosphate => 3-Phospho-D-glycerate. Reaction R00024. No gene is listed for this step.
2. 3-Phospho-D-glycerate => 3-Phospho-D-glyceroyl phosphate. ATP + 3-Phospho-D-glycerate <=> ADP + 3-Phospho-D-glyceroyl phosphate (R01512, EC 2.7.2.3). Catalysed by phosphoglycerate kinase: XppCFBP6546P_17520 (XppCFBP6546_17520).
3. 3-Phospho-D-glyceroyl phosphate => D-Glyceraldehyde 3-phosphate. D-Glyceraldehyde 3-phosphate + Orthophosphate + NAD+ <=> 3-Phospho-D-glyceroyl phosphate + NADH + H+ (R01061, EC 1.2.1.12). Catalysed by glyceraldehyde 3-phosphate dehydrogenase (phosphorylating): gap (XppCFBP6546_17485).
4. D-Glyceraldehyde 3-phosphate <=> Glycerone phosphate (R01015, EC 5.3.1.1). Catalysed by triosephosphate isomerase (TIM): XppCFBP6546P_22370 (XppCFBP6546_22370).
5. D-Glyceraldehyde 3-phosphate + Glycerone phosphate => D-Fructose 1,6-bisphosphate. D-Fructose 1,6-bisphosphate <=> Glycerone phosphate + D-Glyceraldehyde 3-phosphate (R01068, EC 4.1.2.13). Catalysed by fructose-bisphosphate aldolase, class I: XppCFBP6546P_17540 (XppCFBP6546_17540).
6. D-Fructose 1,6-bisphosphate => D-Fructose 6-phosphate. D-Fructose 1,6-bisphosphate + H2O <=> D-Fructose 6-phosphate + Orthophosphate (R00762, EC 3.1.3.11). Catalysed by fructose-1,6-bisphosphatase I: XppCFBP6546P_11300 (XppCFBP6546_11300).
7. D-Fructose 6-phosphate + D-Glyceraldehyde 3-phosphate <=> D-Erythrose 4-phosphate + D-Xylulose 5-phosphate (R01067, EC 2.2.1.1). Catalysed by transketolase: tkt (XppCFBP6546_17350).
8. D-Erythrose 4-phosphate + Glycerone phosphate => Sedoheptulose 1,7-bisphosphate. Sedoheptulose 1,7-bisphosphate <=> Glycerone phosphate + D-Erythrose 4-phosphate (R01829, EC 4.1.2.13). Catalysed by fructose-bisphosphate aldolase, class I: XppCFBP6546P_17540.
9. From the product of step 7: D-Erythrose 4-phosphate + D-Fructose 6-phosphate => Sedoheptulose 7-phosphate + D-Glyceraldehyde 3-phosphate. Sedoheptulose 7-phosphate + D-Glyceraldehyde 3-phosphate <=> D-Erythrose 4-phosphate + D-Fructose 6-phosphate (R08575, EC 2.2.1.2). Catalysed by transaldolase: XppCFBP6546P_06985 (XppCFBP6546_06985).
10. From the product of step 8: Sedoheptulose 1,7-bisphosphate => Sedoheptulose 7-phosphate. Reaction R01845. No gene is listed for this step.
11. Sedoheptulose 7-phosphate + D-Glyceraldehyde 3-phosphate <=> D-Ribose 5-phosphate + D-Xylulose 5-phosphate (R01641, EC 2.2.1.1). Catalysed by transketolase: tkt.
12. D-Ribose 5-phosphate <=> D-Ribulose 5-phosphate (R01056, EC 5.3.1.6). Catalysed by ribose 5-phosphate isomerase A: rpiA (XppCFBP6546_17155); ribose 5-phosphate isomerase B: XppCFBP6546P_11075 (XppCFBP6546_11075).
13. From the product of step 11: D-Xylulose 5-phosphate => D-Ribulose 5-phosphate. D-Ribulose 5-phosphate <=> D-Xylulose 5-phosphate (R01529, EC 5.1.3.1). Catalysed by ribulose-phosphate 3-epimerase: XppCFBP6546P_09390 (XppCFBP6546_09390).
14. D-Ribulose 5-phosphate => D-Ribulose 1,5-bisphosphate. Reaction R01523. No gene is listed for this step.

Further reactions:
- (S)-Malate <=> Pyruvate + CO2. (S)-Malate + NADP+ <=> Pyruvate + CO2 + NADPH + H+ (R00216, EC 1.1.1.40). Catalysed by malate dehydrogenase (oxaloacetate-decarboxylating)(NADP+): XppCFBP6546P_16840 (XppCFBP6546_16840).

Modules complete in this genome:
- CAM (Crassulacean acid metabolism), dark (M00168)
